Organism: Boechera stricta
Source: BstrictaCyc enzyme list, placed on PMN pathways by enzyme name (computationally predicted pathway/genome database)

Steps:
1. 2 H+ + urea + H2O => 2 ammonium + CO2 (EC 3.5.1.5)
   enzyme: urease, encoded by Bostr.26959s0154

Genes (1): Bostr.26959s0154

This is the pathway urea degradation II

Identifier: PWY-5704
Pathway class: Urea Degradation
Evidence in the reference record: computational

Summary (from the reference record of this pathway):
Many organisms possess enzymes for the transformation of urea into ammonia and CO2. and urea carboxylase, respectively. urease catalyzes the ATP independent cleavage of the amide bonds of urea, forming ammonia and CO2 in a single step. Ureases have been described in plants, fungi, and bacteria, and have been extensively characterized. This enzyme is nickel dependent, and a number of accessory proteins are necessary for formation of the active enzyme [PMID 12896998, 17205208]. The enzyme is particularly important for the human pathogen Helicobacter pylori, which uses ammonia production by urease for raising the pH in its microenvironment, as well as for controlling the pH homeostasis within the cell [PMID 17464061]. In that organism, urease accounts for 10–15% of the total protein content of the cell [PMID 9155571]. The other route of urea conversion, catalyzed by urea carboxylase, has been reported for yeast, algae [PMID 5679987, 4556303, 6753831] and some bacteria [PMID 15090492]. It is described in urea degradation I.
